Organism: Cucumis sativus
Source: MapMan bin assignment (MapMan store resource 536)

Genes assigned to this bin (1):
- csav3_2g028440

MapMan bin: Protein homeostasis > proteolysis > metallopeptidase activities > M8-class metalloprotease (Leishmanolysin)
Identifier: 19.4.5.2
Parent bin: Protein homeostasis > proteolysis > metallopeptidase activities
